Glyoxylate and dicarboxylate metabolism - Dickeya fangzhongdai DSM 101947
KEGG pathway dfn00630
Organism: Dickeya fangzhongdai DSM 101947 (Prokaryotes > Bacteria > Enterobacteria > Dickeya)
The steps and any description are KEGG's general ones. This genome's genes are matched to them by orthology.
Class: Metabolism > Carbohydrate metabolism

Glyoxylate cycle (module M00012, complete in this genome)
1) Acetyl-CoA + Oxaloacetate <=> Citrate. Citrate + CoA <=> Acetyl-CoA + H2O + Oxaloacetate (R00351, EC 2.3.3.1). Catalysed by citrate synthase: gltA (CVE23_06845).
2) Citrate <=> cis-Aconitate. Citrate <=> cis-Aconitate + H2O (R01325, EC 4.2.1.3). Catalysed by aconitate hydratase 2 / 2-methylisocitrate dehydratase: acnB (CVE23_15435), acnB (CVE23_18700); aconitate hydratase A / 2-methylisocitrate dehydratase: acnA (CVE23_13215).
3) cis-Aconitate <=> Isocitrate. Isocitrate <=> cis-Aconitate + H2O (R01900, EC 4.2.1.3). Catalysed by aconitate hydratase 2 / 2-methylisocitrate dehydratase: acnB; aconitate hydratase A / 2-methylisocitrate dehydratase: acnA.
4) Isocitrate => Glyoxylate. Isocitrate <=> Succinate + Glyoxylate (R00479, EC 4.1.3.1). Catalysed by isocitrate/methylisocitrate lyase: CVE23_20020.
5) Acetyl-CoA + Glyoxylate <=> (S)-Malate. (S)-Malate + CoA <=> Acetyl-CoA + H2O + Glyoxylate (R00472, EC 2.3.3.9). Catalysed by malate synthase: CVE23_20025.
6) (S)-Malate <=> Oxaloacetate. (S)-Malate + NAD+ <=> Oxaloacetate + NADH + H+ (R00342, EC 1.1.1.37). Catalysed by malate dehydrogenase: CVE23_03500.

Further reactions
  2-Phosphoglycolate => Glycolate. 2-Phosphoglycolate + H2O <=> Glycolate + Orthophosphate (R01334, EC 3.1.3.18). Catalysed by phosphoglycolate phosphatase: CVE23_00460, CVE23_05635, CVE23_20500.
  Hydrogen peroxide => Oxygen. 2 Hydrogen peroxide <=> Oxygen + 2 H2O (R00009, EC 1.11.1.6). Catalysed by catalase: CVE23_17130.
  Glycine => L-Serine. 5,10-Methylenetetrahydrofolate + Glycine + H2O <=> Tetrahydrofolate + L-Serine (R00945, EC 2.1.2.1). Catalysed by glycine hydroxymethyltransferase: CVE23_16435.
  Hydroxypyruvate => D-Glycerate. D-Glycerate + NAD+ <=> Hydroxypyruvate + NADH + H+ (R01388, EC 1.1.1.81). Catalysed by glyoxylate/hydroxypyruvate/2-ketogluconate reductase: CVE23_00240; glyoxylate/hydroxypyruvate reductase: CVE23_08540.
  Hydroxypyruvate => D-Glycerate. D-Glycerate + NADP+ <=> Hydroxypyruvate + NADPH + H+ (R01392, EC 1.1.1.79, 1.1.1.81). Catalysed by glyoxylate/hydroxypyruvate/2-ketogluconate reductase: CVE23_00240; glyoxylate/hydroxypyruvate reductase: CVE23_08540.
  Glycine => Ammonia. Glycine + Tetrahydrofolate + NAD+ <=> 5,10-Methylenetetrahydrofolate + Ammonia + CO2 + NADH + H+ (R01221, EC 1.4.1.27). Catalysed by glycine cleavage system P protein (glycine dehydrogenase): CVE23_03785; dihydrolipoyl dehydrogenase: lpdA (CVE23_18730); glycine cleavage system T protein (aminomethyltransferase): gcvT (CVE23_03775); glycine cleavage system H protein: gcvH (CVE23_03780).
  Oxalate => Formate. Oxalate <=> Formate + CO2 (R00522, EC 4.1.1.2). Catalysed by oxalate decarboxylase: CVE23_20360.
  Formate <=> CO2. Formate + NAD+ <=> H+ + CO2 + NADH (R00519, EC 1.17.1.9). Catalysed by formate dehydrogenase major subunit: fdnG (CVE23_14600); formate dehydrogenase iron-sulfur subunit: fdxH (CVE23_14595); formate dehydrogenase subunit gamma: CVE23_14590.
  Oxalyl-CoA => Formyl-CoA. Oxalyl-CoA <=> Formyl-CoA + CO2 (R01908, EC 4.1.1.8). Catalysed by oxalyl-CoA decarboxylase: CVE23_00150.
  Formyl-CoA => Oxalyl-CoA + Formate. Formyl-CoA + Oxalate <=> Formate + Oxalyl-CoA (R07290, EC 2.8.3.16). Catalysed by formyl-CoA transferase: frc (CVE23_00135), frc (CVE23_00145).
  Glycolate <=> Glyoxylate. Glycolate + NADP+ <=> Glyoxylate + NADPH + H+ (R00465, EC 1.1.1.79). Catalysed by glyoxylate/hydroxypyruvate/2-ketogluconate reductase: CVE23_00240; glyoxylate/hydroxypyruvate reductase: CVE23_08540.
  L-Glutamate => L-Glutamine. ATP + L-Glutamate + Ammonia <=> ADP + Orthophosphate + L-Glutamine (R00253, EC 6.3.1.2). Catalysed by glutamine synthetase: glnA (CVE23_22105).
  Hydroxypyruvate <=> 2-Hydroxy-3-oxopropanoate (R01394, EC 5.3.1.22). Catalysed by hydroxypyruvate isomerase: CVE23_16070.
  D-Glycerate <=> 2-Hydroxy-3-oxopropanoate. D-Glycerate + NAD+ <=> 2-Hydroxy-3-oxopropanoate + NADH + H+ (R01745, EC 1.1.1.60). Catalysed by 2-hydroxy-3-oxopropionate reductase: CVE23_17775.
  D-Glycerate <=> 2-Hydroxy-3-oxopropanoate. D-Glycerate + NADP+ <=> 2-Hydroxy-3-oxopropanoate + NADPH + H+ (R01747, EC 1.1.1.60). Catalysed by 2-hydroxy-3-oxopropionate reductase: CVE23_17775.
  D-Glycerate => 2-Phospho-D-glycerate. D-Glycerate + ATP <=> 2-Phospho-D-glycerate + ADP (R08572, EC 2.7.1.165). Catalysed by glycerate 2-kinase: CVE23_17770.
  Acetate => Acetyl-CoA. ATP + Acetate + CoA <=> AMP + Diphosphate + Acetyl-CoA (R00235, EC 6.2.1.1). Catalysed by acetyl-CoA synthetase: acs (CVE23_04005).
  (R,R)-Tartaric acid <=> Oxaloacetate. (R,R)-Tartaric acid <=> Oxaloacetate + H2O (R00339, EC 4.2.1.32). Catalysed by L(+)-tartrate dehydratase alpha subunit: CVE23_21515; L(+)-tartrate dehydratase beta subunit: CVE23_21520.
  4-Hydroxy-2-oxoglutarate <=> Pyruvate + Glyoxylate (R00470, EC 4.1.3.42). Catalysed by 2-dehydro-3-deoxyphosphogluconate aldolase / (4S)-4-hydroxy-2-oxoglutarate aldolase: CVE23_10675.
  N-Formylderivatives => Formate. N-Formyl-L-glutamate + H2O <=> Formate + L-Glutamate (R00525, EC 3.5.1.68). Catalysed by N-formylglutamate deformylase: hutG (CVE23_15495).
  N-Formylderivatives => Formate. 10-Formyltetrahydrofolate + H2O <=> Formate + Tetrahydrofolate (R00944, EC 3.5.1.10). Catalysed by formyltetrahydrofolate deformylase: purU (CVE23_10870).
  Ethylene glycol <=> Glycolaldehyde. Ethylene glycol + NAD+ <=> Glycolaldehyde + NADH + H+ (R01781, EC 1.1.1.77). Catalysed by lactaldehyde reductase: CVE23_03770.
  meso-Tartaric acid <=> 2-Hydroxy-3-oxosuccinate. meso-Tartaric acid + NAD+ <=> 2-Hydroxy-3-oxosuccinate + NADH + H+ (R02545, EC 1.1.1.93). Catalysed by tartrate dehydrogenase/decarboxylase / D-malate dehydrogenase: CVE23_04790.
  (R,R)-Tartaric acid <=> 2-Hydroxy-3-oxosuccinate. (R,R)-Tartaric acid + NAD+ <=> 2-Hydroxy-3-oxosuccinate + NADH + H+ (R06180, EC 1.1.1.93). Catalysed by tartrate dehydrogenase/decarboxylase / D-malate dehydrogenase: CVE23_04790.

Compounds on the reference map, across all species
Oxygen; CO2; Ammonia; Pyruvate; Acetyl-CoA; L-Glutamate; 2-Oxoglutarate; Hydrogen peroxide; Acetate; Oxaloacetate; Glycine; Succinate; Glyoxylate; L-Aspartate; Formate; L-Glutamine; L-Serine; Succinyl-CoA; Propanoyl-CoA; Glycerone phosphate; Butanoyl-CoA; (S)-Malate; Citrate; Glycolate; Hydroxypyruvate; 3-Phospho-D-glycerate; Oxalate; D-Glycerate; Glycolaldehyde; Isocitrate; Oxalyl-CoA; Acetoacetyl-CoA; cis-Aconitate; meso-Tartaric acid; 2-Phospho-D-glycerate; (S)-Methylmalonyl-CoA; Formyl-CoA; Crotonoyl-CoA; Pentanoyl-CoA; (R,R)-Tartaric acid; Dihydroxyfumarate; 2-Phosphoglycolate; 4-Hydroxy-2-oxoglutarate; 2-Hydroxy-3-oxopropanoate; D-Ribulose 1,5-bisphosphate; (R)-Methylmalonyl-CoA; Ethylene glycol; Mesaconate; 3-Ethylmalate; 3-Oxalomalate; 3-Propylmalate; Formyl phosphate; 2-Hydroxy-3-oxoadipate; 2-Hydroxy-3-oxosuccinate; trans-2,3-Epoxysuccinate; (R)-3-Hydroxybutanoyl-CoA; L-threo-3-Methylaspartate; L-Malyl-CoA; Iminoaspartate; L-erythro-3-Methylmalyl-CoA; 2-Methylfumaryl-CoA; N-Formylderivatives; (2S)-Ethylmalonyl-CoA; (2S)-Methylsuccinyl-CoA; D-erythro-3-Hydroxyaspartate; (2R)-Ethylmalonyl-CoA; D-Ribulose 1-phosphate

Modules complete in this genome
  Glyoxylate cycle (M00012)
  Glycine cleavage system (M00621)

Related pathways
  Glycolysis / Gluconeogenesis; Citrate cycle (TCA cycle); Pentose phosphate pathway; Ascorbate and aldarate metabolism; Fatty acid degradation; Purine metabolism; Alanine, aspartate and glutamate metabolism; Glycine, serine and threonine metabolism; Cysteine and methionine metabolism; Pyruvate metabolism; Carbon fixation by Calvin cycle; Vitamin B6 metabolism; Nitrogen metabolism
